Organism: Hordeum vulgare subsp. vulgare
Source: BarleyCyc enzyme list, placed on PMN pathways by enzyme name (computationally predicted pathway/genome database)

Reaction steps:
1. oleoyl-CoA + a glycerolipid <=> a [glycerolipid]-oleate + coenzyme A (EC 2.3.1.23)
   no enzyme is linked to this step in the database
2. a [glycerolipid]-oleate + 2 reduced ferredoxin [iron-sulfur] cluster + dioxygen + 2 H+ => a [glycerolipid]-linoleate + 2 oxidized ferredoxin [iron-sulfur] cluster + 2 H2O (EC 1.14.19.23)
   no enzyme is linked to this step in the database
3. a [glycerolipid]-oleate + 2 ferrocytochrome b5 + dioxygen + 2 H+ => a [glycerolipid]-linoleate + 2 ferricytochrome b5 + 2 H2O (EC 1.14.19.22)
   enzyme: oleoyl-lipid 12-desaturase, encoded by HORVU.MOREX.r3.2HG0129520
   follows step 1
4. a [glycerolipid]-linoleate + coenzyme A => linoleoyl-CoA + a glycerolipid (EC 2.3.1.23)
   no enzyme is linked to this step in the database
   follows step 2

Genes (1): HORVU.MOREX.r3.2HG0129520

The pathway described above is: linoleate biosynthesis I (plants)

Identifier: PWY-5995
Pathway class: Linoleate Biosynthesis
Linked pathways: oleoyl-CoA -> oleate biosynthesis I (plants); a [glycerolipid]-linoleate -> α-linolenate biosynthesis I (plants and red algae)
Evidence in the reference record: curator inference

Summary (from the reference record of this pathway):
Linoleate (18:2) is a polyunsaturated fatty acid that is abundant in many vegetable oils, especially safflower and sunflower oils. It is an essential dietary requirement for all mammals that lack the delta12 desaturase that produces it. Linolenate (18:3), a further desaturated form from linoleate is the precursor of plant hormone jasmonic acids. Linoleate is derived from oleate (18:1). The second double bound was inserted after oleate is attached to lipids (see glycolipid desaturation, phospholipid desaturation). As depicted here, free oleate after released from oleoyl-[acp], is activated as oleoyl-CoA. Oleoyl-CoA is then incorporated into lipids and is further desaturated to linoleoyl groups.
